Oxidative phosphorylation in Phytophthora ramorum

Class: Energy metabolism. Proteins placed by automatic annotation (unreviewed entries).

Member: cytochrome-c oxidase (EC 7.1.1.9). Genes: cox1 (A4ZHC2), K7X0I4, Q2VIT0
  4 Fe(II)-[cytochrome c] + O2 + 8 H(+)(in) = 4 Fe(III)-[cytochrome c] + 2 H2O + 4 H(+)(out) [RHEA:11436]
